# Protein homeostasis > ubiquitin-proteasome system > ubiquitin-fold protein conjugation > CULLIN-based E3 ubiquitin ligase activities > CUL3-based E3 ubiquitin ligase complexes > BTB/POZ substrate adaptor component activities > substrate adaptor

Organism: Solanum tuberosum
Source: MapMan bin assignment (Mercator4 v7, UniTato)

Genes assigned to this bin (5):
- Soltu.DM.08G028130
- Soltu.DM.02G029870
- Soltu.DM.11G008050
- Soltu.DM.11G026130
- Soltu.DM.08G025050

Identifier: 19.2.2.12.4.2.19
Parent bin: Protein homeostasis > ubiquitin-proteasome system > ubiquitin-fold protein conjugation > CULLIN-based E3 ubiquitin ligase activities > CUL3-based E3 ubiquitin ligase complexes > BTB/POZ substrate adaptor component activities
